Organism: Arenaria interpres. Proteins placed by automatic annotation (unreviewed entries).

Member: gamma-glutamyltransferase (EC 2.3.2.2); glutathione gamma-glutamate hydrolase (EC 3.4.19.13). Genes: Ggt1 (AREINT_R10268, A0A7L0HJT6)
  an N-terminal (5-L-glutamyl)-[peptide] + an alpha-amino acid = 5-L-glutamyl amino acid + an N-terminal L-alpha-aminoacyl-[peptide] [RHEA:23904]
  glutathione + H2O = L-cysteinylglycine + L-glutamate [RHEA:28807]
  an S-substituted glutathione + H2O = an S-substituted L-cysteinylglycine + L-glutamate [RHEA:59468]
Member: glutathione gamma-glutamate hydrolase (EC 3.4.19.13); gamma-glutamyltransferase (EC 2.3.2.2); leukotriene-C4 hydrolase (EC 3.4.19.14). Genes: Ggt5 (AREINT_R02279, A0A7L0HM17)
  glutathione + H2O = L-cysteinylglycine + L-glutamate [RHEA:28807]
  an S-substituted glutathione + H2O = an S-substituted L-cysteinylglycine + L-glutamate [RHEA:59468]
  an N-terminal (5-L-glutamyl)-[peptide] + an alpha-amino acid = 5-L-glutamyl amino acid + an N-terminal L-alpha-aminoacyl-[peptide] [RHEA:23904]
  leukotriene C4 + H2O = leukotriene D4 + L-glutamate [RHEA:31563]
  S-[(2E,6E,10E)-geranylgeranyl]-L-glutathione + H2O = S-[(2E,6E,10E)-geranylgeranyl]-L-cysteinylglycine + L-glutamate [RHEA:65120]

Pathway: glutathione metabolism (sulfur metabolism) in Arenaria interpres.
